A KEGG organism pathway
Organism: Bordetella parapertussis 12822 (Prokaryotes > Bacteria > Betaproteobacteria > Bordetella)
The steps and any description are KEGG's general ones. This genome's genes are matched to them by orthology.

[Reactions]
* Chloroacetaldehyde => Chloroacetic acid. Chloroacetaldehyde + NAD+ + H2O <=> Chloroacetic acid + NADH + H+ (R05286, EC 1.2.1.3). Catalysed by aldehyde dehydrogenase (NAD+): BPP4379.
* Chloroacetic acid => Glycolate. Chloroacetic acid + H2O <=> Glycolate + Hydrochloric acid (R05287, EC 3.8.1.2). Catalysed by 2-haloacid dehalogenase: BPP4207.
* trans-3-Chloro-2-propene-1-ol => trans-3-Chloroallyl aldehyde. trans-3-Chloro-2-propene-1-ol + NAD+ <=> trans-3-Chloroallyl aldehyde + NADH + H+ (R05233, EC 1.1.1.1). Catalysed by S-(hydroxymethyl)glutathione dehydrogenase / alcohol dehydrogenase: adhI (BPP4251).
* trans-3-Chloroallyl aldehyde => trans-3-Chloroacrylic acid. trans-3-Chloroallyl aldehyde + H2O <=> trans-3-Chloroacrylic acid + 2 H+ (R05237, EC 1.2.1.3). Catalysed by aldehyde dehydrogenase (NAD+): BPP4379.
* cis-3-Chloro-2-propene-1-ol => cis-3-Chloroallyl aldehyde. cis-3-Chloro-2-propene-1-ol + NAD+ <=> cis-3-Chloroallyl aldehyde + NADH + H+ (R05234, EC 1.1.1.1). Catalysed by S-(hydroxymethyl)glutathione dehydrogenase / alcohol dehydrogenase: adhI.
* cis-3-Chloroallyl aldehyde => cis-3-Chloroacrylic acid. cis-3-Chloroallyl aldehyde + H2O <=> cis-3-Chloroacrylic acid + 2 H+ (R05238, EC 1.2.1.3). Catalysed by aldehyde dehydrogenase (NAD+): BPP4379.

This pathway is Chloroalkane and chloroalkene degradation - Bordetella parapertussis 12822.
KEGG pathway bpa00625
Class: Metabolism > Xenobiotics biodegradation and metabolism
